Pyruvate fermentation in Paenibacillus vortex V453

Class: Fermentation. Proteins placed by automatic annotation (unreviewed entries).

Sub-pathway: formate from pyruvate
Step 1 of 1: formate C-acetyltransferase (EC 2.3.1.54). Genes: PVOR_12800 (A0A2R9SWR8)
  formate + acetyl-CoA = pyruvate + CoA [RHEA:11844]
